Lipopolysaccharide biosynthesis in Vibrio quintilis

Class: Bacterial outer membrane biogenesis. Proteins placed by automatic annotation (unreviewed entries).

Member: 3-deoxy-8-phosphooctulonate synthase (EC 2.5.1.55). Genes: kdsA (VQ7734_01583, A0A1M7YT70)
  D-arabinose 5-phosphate + phosphoenolpyruvate + H2O = 3-deoxy-alpha-D-manno-2-octulosonate-8-phosphate + phosphate [RHEA:14053]
Member: Kdo2-lipid IVA acyltransferase (EC 2.3.1.241). Genes: htrB (VQ7734_03397, A0A1M7YY70)
  an alpha-Kdo-(2->4)-alpha-Kdo-(2->6)-lipid IVA + a fatty acyl-[ACP] = an alpha-Kdo-(2->4)-alpha-Kdo-(2->6)-(acyl)-lipid IVA + holo-[ACP] [RHEA:69396]
Member: acyl-Kdo2-lipid IVA acyltransferase (EC 2.3.1.243). Genes: msbB (VQ7734_03398, A0A1M7YYC3)
  an alpha-Kdo-(2->4)-alpha-Kdo-(2->6)-(acyl)-lipid IVA + a fatty acyl-[ACP] = an alpha-Kdo-(2->4)-alpha-Kdo-(2->6)-lipid A + holo-[ACP] [RHEA:69400]
